Virion - Lassa virus and SFTS virus - Chanodichthys erythropterus (predatory carp)
KEGG pathway cery03273
Organism: Chanodichthys erythropterus (predatory carp) (Eukaryotes > Animals > Fishes > Cypriniformes)
Derived from the reference map by orthology, which does not show that the pathway is active here.
Class: Genetic Information Processing > Information processing in viruses

Genes:
  dag1 (137027628): dystroglycan 1 [K06265]
  tfr1a (137003251): transferrin receptor 1a isoform X1 [K06503]
  tfr1b (137013784): transferrin receptor 1b isoform X1 [K06503]
  lamp1a (137031758): lysosome-associated membrane glycoprotein 1a [K06528]
  lamp1b (137036313): lysosome-associated membrane glycoprotein 1b [K06528]
  myh11a (137011308): myosin-11a isoform X1 [K10352]
  myh10 (137011469): myosin-10 isoform X1 [K10352]
  myh9a (137011597): myosin-9a isoform X1 [K10352]
  137017171: myosin-9-like isoform X1 [K10352]
  pcdh11 (137007687): protocadherin delta 1 [K16498]
  137011073: protocadherin delta 1 [K16498]
  pcdh20l (137018003): protocadherin delta 1 [K16498]
  pcdh20 (137020926): protocadherin delta 1 [K16498]
  pcdh1b (137021473): protocadherin delta 1 [K16498]
  pcdh1a (137029728): protocadherin delta 1 [K16498]
  pcdh7b (137030295): protocadherin delta 1 [K16498]
  pcdh7a (137032312): protocadherin delta 1 [K16498]
